# Phenylalanine, tyrosine and tryptophan biosynthesis - Sphingobacterium sp. DR205
KEGG pathway spdr00400
Organism: Sphingobacterium sp. DR205 (Prokaryotes > Bacteria > Bacteroidota > Sphingobacterium)
Derived from the reference map by orthology, which does not show that the pathway is active here.
Class: Metabolism > Amino acid metabolism

[Tryptophan biosynthesis, chorismate => tryptophan (module M00023, complete in this genome)]
1. Chorismate => Anthranilate. Chorismate + Ammonia <=> Anthranilate + Pyruvate + H2O (R00985, EC 4.1.3.27). Catalysed by anthranilate synthase component I: G6053_02475; anthranilate synthase component II: G6053_02465. Alternatively: Chorismate + L-Glutamine <=> Anthranilate + Pyruvate + L-Glutamate (R00986, EC 4.1.3.27). Catalysed by anthranilate synthase component I: G6053_02475; anthranilate synthase component II: G6053_02465.
2. Anthranilate <=> N-(5-Phospho-D-ribosyl)anthranilate. N-(5-Phospho-D-ribosyl)anthranilate + Diphosphate <=> Anthranilate + 5-Phospho-alpha-D-ribose 1-diphosphate (R01073, EC 2.4.2.18). Catalysed by anthranilate phosphoribosyltransferase: trpD (G6053_04335).
3. N-(5-Phospho-D-ribosyl)anthranilate <=> 1-(2-Carboxyphenylamino)-1-deoxy-D-ribulose 5-phosphate (R03509, EC 5.3.1.24). Catalysed by phosphoribosylanthranilate isomerase: G6053_04330.
4. 1-(2-Carboxyphenylamino)-1-deoxy-D-ribulose 5-phosphate <=> Indoleglycerol phosphate. 1-(2-Carboxyphenylamino)-1-deoxy-D-ribulose 5-phosphate <=> Indoleglycerol phosphate + CO2 + H2O (R03508, EC 4.1.1.48). Catalysed by indole-3-glycerol phosphate synthase: trpC (G6053_02460).
5. Indoleglycerol phosphate <=> L-Tryptophan. L-Serine + Indoleglycerol phosphate <=> L-Tryptophan + D-Glyceraldehyde 3-phosphate + H2O (R02722, EC 4.2.1.20). Catalysed by tryptophan synthase alpha chain: G6053_04320; tryptophan synthase beta chain: trpB (G6053_04325), trpB (G6053_11880).

[Shikimate pathway, phosphoenolpyruvate + erythrose-4P => chorismate (module M00022, partly present)]
1. Phosphoenolpyruvate + D-Erythrose 4-phosphate => 2-Dehydro-3-deoxy-D-arabino-heptonate 7-phosphate. Reaction R01826. No gene is listed for this step.
2. 2-Dehydro-3-deoxy-D-arabino-heptonate 7-phosphate => 3-Dehydroquinate. 2-Dehydro-3-deoxy-D-arabino-heptonate 7-phosphate <=> 3-Dehydroquinate + Orthophosphate (R03083, EC 4.2.3.4). Catalysed by 3-dehydroquinate synthase: aroB (G6053_16835).
3. 3-Dehydroquinate <=> 3-Dehydroshikimate. 3-Dehydroquinate <=> 3-Dehydroshikimate + H2O (R03084, EC 4.2.1.10). Catalysed by 3-dehydroquinate dehydratase II: aroQ (G6053_09980).
4. 3-Dehydroshikimate <=> Shikimate. Reaction R02413. No gene is listed for this step.
5. Shikimate => Shikimate 3-phosphate. ATP + Shikimate <=> ADP + Shikimate 3-phosphate (R02412, EC 2.7.1.71). Catalysed by shikimate kinase: G6053_24480.
6. Shikimate 3-phosphate <=> 5-O-(1-Carboxyvinyl)-3-phosphoshikimate. Phosphoenolpyruvate + Shikimate 3-phosphate <=> Orthophosphate + 5-O-(1-Carboxyvinyl)-3-phosphoshikimate (R03460, EC 2.5.1.19). Catalysed by 3-phosphoshikimate 1-carboxyvinyltransferase: aroA (G6053_05685).
7. 5-O-(1-Carboxyvinyl)-3-phosphoshikimate => Chorismate. 5-O-(1-Carboxyvinyl)-3-phosphoshikimate <=> Chorismate + Orthophosphate (R01714, EC 4.2.3.5). Catalysed by chorismate synthase: aroC (G6053_05680).

[Phenylalanine biosynthesis, chorismate => phenylpyruvate => phenylalanine (module M00024, partly present)]
1. Chorismate <=> Prephenate (R01715, EC 5.4.99.5). Catalysed by chorismate mutase: G6053_05690.
2. Prephenate => Phenylpyruvate. Prephenate <=> Phenylpyruvate + H2O + CO2 (R01373, EC 4.2.1.51). Catalysed by prephenate dehydratase: G6053_05695.
3. Phenylpyruvate <=> L-Phenylalanine. L-Phenylalanine + 2-Oxoglutarate <=> Phenylpyruvate + L-Glutamate (R00694, EC 2.6.1.1, 2.6.1.9). Catalysed by aspartate aminotransferase: G6053_11240, G6053_12225, G6053_24615; histidinol-phosphate aminotransferase: hisC (G6053_03595).

[Tyrosine biosynthesis, chorismate => HPP => tyrosine (module M00025, partly present)]
1. Chorismate <=> Prephenate. Reaction R01715 (G6053_05690), as in step 1 of module M00024.
2. Prephenate <=> 3-(4-Hydroxyphenyl)pyruvate. Prephenate + NAD+ <=> 3-(4-Hydroxyphenyl)pyruvate + CO2 + NADH + H+ (R01728, EC 1.3.1.12). Catalysed by prephenate dehydrogenase: G6053_09260.
3. 3-(4-Hydroxyphenyl)pyruvate <=> L-Tyrosine. L-Tyrosine + 2-Oxoglutarate <=> 3-(4-Hydroxyphenyl)pyruvate + L-Glutamate (R00734, EC 2.6.1.1, 2.6.1.9). Catalysed by aspartate aminotransferase: G6053_11240, G6053_12225, G6053_24615; histidinol-phosphate aminotransferase: hisC.

[Further reactions]
L-Arogenate => L-Phenylalanine. L-Arogenate <=> L-Phenylalanine + H2O + CO2 (R00691, EC 4.2.1.51). Catalysed by prephenate dehydratase: G6053_05695.
Indoleglycerol phosphate <=> Indole. Indoleglycerol phosphate <=> Indole + D-Glyceraldehyde 3-phosphate (R02340, EC 4.2.1.20). Catalysed by tryptophan synthase alpha chain: G6053_04320; tryptophan synthase beta chain: trpB.
Indole => L-Tryptophan. L-Serine + Indole <=> L-Tryptophan + H2O (R00674, EC 4.2.1.20). Catalysed by tryptophan synthase alpha chain: G6053_04320; tryptophan synthase beta chain: trpB.
L-Phenylalanine => L-Tyrosine. Tetrahydrobiopterin + L-Phenylalanine + Oxygen <=> Dihydrobiopterin + L-Tyrosine + H2O (R01795, EC 1.14.16.1). Catalysed by phenylalanine-4-hydroxylase: G6053_20730.

[Modules complete in this genome]
Tryptophan biosynthesis, chorismate => tryptophan (M00023)
